Regulon: LOC104098441 targets (part 1 of 4)
Species: Nicotiana tomentosiformis
Database: PlantRegMap

Genes with the motif in their promoter (7099):
LOC104084705, LOC104115143, LOC104108221, LOC104086516, LOC104095871, LOC104117767, LOC104100214, LOC104092404, LOC104086694, LOC104089548, LOC104110848, LOC104115478, LOC104112743, LOC104116709, LOC104105137, LOC104102464, LOC104104364, LOC104094220, LOC104119515, LOC104118423, LOC104090369, LOC104091255, LOC104108287, LOC104095158, LOC104104028,
rps12, LOC104103269, LOC104115377, LOC104119532, LOC104115649, LOC104107265, LOC104089835, LOC104094239, LOC104088798, LOC104098401, LOC104091305, LOC104092475, LOC104114521, LOC104091346, LOC104091898, LOC104121180, LOC104086728, LOC104094091, LOC104104895, LOC104113615, LOC104094417, LOC104084924, LOC104105339, LOC104087146, LOC104099965,
LOC104094106, LOC104120076, LOC104120534, LOC104119752, LOC104086579, LOC104091500, LOC104100558, LOC104110374, LOC104094270, LOC104102215, LOC104100336, LOC104099296, LOC104097872, LOC104106073, LOC104090292, LOC104109107, LOC104104897, LOC104113157, LOC104090937, LOC104118377, LOC104116817, LOC104097010, LOC104090749, LOC104098082, LOC104119771,
LOC104096354, LOC104110594, LOC104095548, LOC104104777, LOC104107464, LOC104086006, LOC104095635, LOC104114603, LOC104085339, LOC104090283, LOC104094980, LOC104086202, LOC104089645, LOC104091556, LOC104096174, LOC104116120, LOC104107439, LOC104099167, LOC104110701, LOC104090445, LOC104117910, LOC104092517, LOC104090569, LOC104115432, LOC104090848,
LOC104099603, LOC104118528, LOC104108187, LOC104109867, LOC104103229, LOC104104809, LOC104092590, LOC104098407, LOC104088461, LOC104091854, LOC104116252, LOC104117104, LOC104099996, LOC104103066, LOC104094732, LOC104115228, LOC104108716, LOC104116760, LOC104110821, LOC104099028, LOC104116347, LOC104110863, LOC104108011, LOC104105120, LOC104094429,
LOC104117172, LOC104092783, LOC104120058, LOC104117441, LOC104095222, LOC104102591, LOC104085920, LOC104116381, LOC104106309, LOC104119918, LOC104104599, LOC104090413, LOC104097211, LOC104098362, LOC104084738, LOC104105903, LOC104117199, LOC104111036, LOC104090651, LOC104121005, TRNAL-UAG, LOC104090129, LOC104099052, LOC104120735, LOC104099707,
LOC104088670, LOC104111291, LOC104106496, LOC104096023, LOC104100794, LOC104090545, LOC104114737, LOC104114654, LOC104115370, LOC104112399, LOC104102039, LOC104112494, LOC104117192, LOC104090073, LOC104086258, LOC104113927, LOC104115691, LOC104109654, LOC104111782, LOC104094744, LOC104088117, LOC104100738, LOC104097975, LOC104098254, LOC104091664,
LOC104087338, LOC104104846, LOC104089058, LOC104104819, LOC104100515, LOC104098522, LOC104115374, LOC104116133, LOC104103201, LOC104101794, LOC104106588, LOC104111020, LOC104104025, LOC104114694, LOC104093043, LOC104087421, LOC104085907, LOC104113672, LOC104099643, LOC104112313, LOC104120883, LOC104108432, LOC104115659, LOC104104009, LOC104093506,
LOC104088829, LOC104112756, LOC104085703, LOC104090244, LOC104091697, LOC104115324, LOC104110813, LOC104101498, LOC104110876, LOC104085270, LOC104113944, LOC104085767, LOC104114180, LOC104116506, LOC104089953, LOC104111072, LOC104102854, LOC104107039, LOC104117600, LOC104101679, LOC104091011, LOC104102661, LOC104111640, LOC104098523, LOC104086865,
LOC104108919, LOC104090721, LOC104101250, LOC104110191, LOC104090716, LOC104099434, LOC104108930, LOC104095000, LOC104094711, LOC104108491, LOC104100492, LOC104118582, LOC104091494, LOC104088985, LOC104101066, LOC104102707, LOC104088077, LOC104093364, LOC104105036, LOC104102238, LOC104084550, LOC104114268, LOC104111621, LOC104093076, LOC104093792,
LOC104112131, LOC104099844, LOC104121691, LOC104101838, LOC104099583, LOC104113877, LOC104114701, LOC104095942, LOC104087542, LOC104120324, LOC104089937, LOC104115280, LOC104106347, LOC104090966, LOC104111094, LOC104115672, LOC104102705, LOC104088469, LOC104114154, LOC104090132, LOC104088403, LOC104110488, LOC104111255, LOC104087580, LOC104106292,
LOC104093693, LOC104085551, LOC104086355, LOC104100615, LOC104119905, LOC104108325, LOC104087574, LOC104085763, LOC104108456, LOC104121122, LOC104090240, LOC104105581, LOC104119462, LOC104113655, LOC104097020, LOC104114209, LOC104110831, LOC104086343, LOC104111501, LOC104089122, LOC104112231, LOC104098466, LOC104090095, LOC104087958, LOC104086099,
LOC104101952, LOC104094941, LOC104117131, LOC104104751, LOC104090750, LOC104098098, LOC104116858, LOC104100792, LOC104101258, LOC104120085, LOC104110517, LOC104114763, LOC104101820, LOC104094329, LOC104119658, LOC104104808, LOC104118897, LOC104118223, LOC104114265, LOC104097378, LOC104113005, LOC104092448, LOC104114451, LOC104120629, LOC104102517,
LOC104090446, LOC104110354, LOC104096587, LOC104116058, LOC104113257, LOC104106931, LOC104085779, LOC104095961, LOC104112760, TRNAE-CUC, LOC104114152, LOC104088473, LOC104086439, LOC104117107, LOC104119158, LOC104114189, LOC104092308, LOC104087496, LOC104088089, LOC104088918, LOC104103566, LOC104097881, LOC104106565, LOC104089637, LOC104106479,
LOC104094579, LOC104105758, LOC104094930, LOC104100184, LOC104085371, LOC104098890, LOC104108337, LOC104111398, LOC104095784, LOC104097627, LOC104110809, LOC104114497, LOC104102311, LOC104114772, LOC104097741, LOC104094707, LOC104089421, LOC104085027, LOC104097172, LOC104109551, LOC104113263, LOC104099636, LOC104101828, LOC104086065, LOC104105632,
LOC104121512, LOC104109349, LOC104098322, LOC104104908, LOC104094849, LOC104115708, LOC104086329, LOC104089643, LOC104094449, LOC104111067, LOC104111226, LOC104107395, LOC104117601, LOC104087408, LOC104107629, LOC104105407, LOC104088168, LOC104113675, LOC104110442, LOC104092251, LOC104110945, LOC104092132, LOC104121293, LOC104102436, LOC104095479,
LOC104117288, LOC104098656, LOC104120572, LOC104116249, LOC104115427, LOC104092339, LOC104091547, TRNAT-CGU, LOC104114166, LOC104100821, LOC104099399, LOC104110399, LOC104087287, LOC104088285, LOC104099670, LOC104088968, LOC104102209, LOC104111962, LOC104115180, LOC104090058, LOC104086767, LOC104091220, LOC104087213, LOC104100522, LOC104107792,
LOC104106285, LOC104100227, LOC104091776, LOC104105644, LOC104102361, LOC104086161, LOC104114145, LOC104105905, LOC104112977, LOC104118740, LOC104103925, LOC104112409, LOC104094372, LOC104097057, LOC104087522, LOC104114567, LOC104094330, LOC104096194, LOC104112316, LOC104086440, LOC104086325, LOC104084522, TRNAP-CGG, LOC104101395, LOC104121555,
LOC104102640, LOC104092138, LOC104090267, LOC104118943, LOC104120336, LOC104113525, LOC104105586, LOC104113200, LOC104102011, LOC104086959, LOC104091447, LOC104098747, LOC104090872, LOC104111630, LOC104091149, LOC104114549, LOC104091043, LOC104098559, LOC104121639, LOC104101056, LOC104113669, LOC104102961, LOC104113123, LOC104113179, LOC104110890,
LOC104106985, LOC104084805, LOC104115514, LOC104097989, LOC104096372, LOC104091307, LOC104085155, LOC104100935, LOC104093542, LOC104097979, LOC104119052, LOC104101437, LOC104093435, LOC104102797, LOC104098249, LOC104114633, LOC104106080, LOC104120517, LOC104111935, LOC104098730, LOC104117824, LOC104091336, LOC104099568, LOC104103709, LOC104090285,
LOC104112344, LOC104102138, LOC104099684, LOC104120857, LOC104085583, LOC104091263, LOC104121362, LOC104098807, LOC104089373, LOC104104303, LOC104113282, LOC104118583, LOC104089000, LOC104091685, LOC104116233, LOC104112021, LOC104109244, LOC104084543, LOC104105668, LOC104119899, LOC104095941, LOC104113024, LOC104106125, LOC104118209, LOC104115462,
LOC104090522, LOC104095727, LOC104100533, LOC104090635, LOC104090880, LOC104108429, LOC104093334, LOC104107251, LOC104111314, LOC104114917, LOC104114881, LOC104116201, LOC104095662, LOC104087017, LOC104104573, LOC104119674, LOC104113051, LOC104115646, LOC104086074, LOC104094509, LOC104089328, LOC104101735, LOC104105055, LOC104107348, LOC104114661,
LOC104101111, LOC104114510, LOC104098548, LOC104085297, LOC104112089, LOC104105478, LOC104104243, LOC104117732, LOC104113823, LOC104086338, LOC104099115, LOC104092589, LOC104112990, LOC104112483, LOC104101454, LOC104116280, LOC104099786, LOC104106660, LOC104116251, LOC104120095, LOC104086786, LOC104117908, TRNAI-AAU, TRNAP-UGG, LOC104089897,
LOC104116580, LOC104099577, LOC104097607, LOC104115997, LOC104108690, LOC104110393, LOC104091295, LOC104119741, LOC104101393, LOC104109189, LOC104085391, LOC104117773, LOC104088751, LOC104104256, LOC104092579, LOC104089466, LOC104109056, LOC104087218, LOC104084791, LOC104113316, LOC104119129, LOC104114980, LOC104087895, LOC104102748, LOC104120061,
LOC104086304, LOC104091070, LOC104084934, LOC104105620, LOC104089145, LOC104088274, LOC104093313, LOC104121198, LOC104120678, LOC104113762, LOC104110498, LOC104091384, LOC104120397, LOC104102523, LOC104096406, LOC104121586, LOC104114689, LOC104086050, LOC104097039, LOC104115965, LOC104120312, LOC104092238, LOC104113628, LOC104098693, LOC104100823,
LOC104097107, LOC104093152, LOC104085500, LOC104088570, LOC104116811, LOC104114587, LOC104098173, LOC104116844, LOC104096564, LOC104107076, LOC104108198, LOC104097090, LOC104101783, LOC104088565, LOC104092507, LOC104085262, LOC104100054, LOC104101922, LOC104118925, LOC104101214, LOC104099939, LOC104099725, LOC104084439, LOC104115059, LOC104110215,
LOC104095996, LOC104117668, LOC104108408, LOC104102078, LOC104086185, LOC104117813, LOC104107241, LOC104113036, LOC104104958, LOC104103768, LOC104101477, LOC104106963, LOC104119353, LOC104117057, LOC104120147, LOC104108252, LOC104099259, LOC104090223, LOC104086040, LOC104119937, LOC104107773, LOC104107404, LOC104099613, LOC104093879, LOC104087709,
LOC104106004, LOC104098189, LOC104119762, LOC104095977, LOC104098591, LOC104088501, LOC104103364, LOC104107200, LOC104088505, LOC104105240, LOC104108189, LOC104108055, LOC104103387, LOC104102568, LOC104104506, LOC104101530, LOC104120754, LOC104115847, LOC104114353, LOC104088215, LOC104097557, LOC104090951, LOC104108770, LOC104094706, LOC104117555,
LOC104097173, LOC104087362, LOC104107632, LOC104084886, LOC104112501, LOC104086241, LOC104111723, LOC104112827, LOC104086557, LOC104094534, LOC104119784, LOC104109728, LOC104111886, LOC104086602, LOC104105453, LOC104094874, LOC104109022, LOC104098512, LOC104098396, LOC104111940, LOC104088840, LOC104120934, LOC104108626, LOC104101208, LOC104104678,
LOC104091345, LOC104117674, LOC104096269, LOC104110603, LOC104096901, LOC104091178, LOC104120392, LOC104115342, LOC104084822, LOC104086035, LOC104092299, LOC104091197, LOC104117830, LOC104097104, LOC104100754, LOC104097914, LOC104092835, LOC104094983, LOC104102826, LOC104107263, LOC104103294, LOC104101666, LOC104086015, LOC104120049, LOC104103441,
LOC104113464, LOC104092528, LOC104116762, LOC104096417, LOC104092617, LOC104101941, LOC104088001, LOC104120416, LOC104110630, LOC104085992, LOC104110179, LOC104090122, LOC104106928, LOC104113059, LOC104107633, LOC104106307, LOC104107768, LOC104100285, LOC104104280, LOC104090467, LOC104101433, LOC104108949, LOC104109269, LOC104084523, LOC104100372,
LOC104116050, LOC104089011, LOC104097737, LOC104100773, LOC104095788, LOC104105762, LOC104115076, LOC104095019, LOC104117806, LOC104093895, LOC104090799, LOC104092492, LOC104096540, LOC104120130, LOC104113911, LOC104114509, LOC104111113, LOC104092578, LOC104120488, LOC104088785, LOC104097270, LOC104099380, LOC104085949, LOC104088180, LOC104085802,
LOC104088152, LOC104084486, LOC104116430, LOC104088516, LOC104097497, LOC104088747, LOC104114096, LOC104089856, LOC104107151, LOC104089970, LOC104095087, LOC104096692, LOC104114538, LOC104106261, LOC104101479, LOC104109073, LOC104119593, LOC104101270, LOC104104955, LOC104102439, LOC104088956, LOC104121106, LOC104091006, LOC104114854, LOC104109849,
LOC104090215, LOC104114238, LOC104117171, LOC104098942, LOC104112385, LOC104103997, LOC104097026, LOC104109764, LOC104087896, LOC104111973, LOC104091661, LOC104086753, LOC104103331, LOC104104850, LOC104096926, LOC104114561, LOC104105466, LOC104094291, LOC104085601, LOC104117176, LOC104121459, LOC104114505, LOC104099204, LOC104098652, LOC104091154,
LOC104096599, LOC104117848, LOC104117228, LOC104119624, LOC104092850, LOC104087183, LOC104114111, TRNAG-UCC, LOC104109524, LOC104102764, LOC104089510, LOC104096127, LOC104113874, LOC104101889, LOC104102278, LOC104093853, LOC104088240, LOC104116467, LOC104104331, LOC104098018, LOC104120764, LOC104101473, LOC104099664, LOC104107991, LOC104118604,
LOC104101471, LOC104109337, LOC104089821, LOC104114868, LOC104085902, LOC104109831, LOC104089507, LOC104099515, LOC104088994, LOC104111709, LOC104115515, LOC104084806, LOC104120549, LOC104107474, LOC104118516, LOC104101199, LOC104116651, LOC104086097, LOC104110610, LOC104106445, LOC104120162, LOC104110201, LOC104117213, LOC104114626, LOC104098932,
LOC104115394, LOC104101801, LOC104098441, LOC104108863, LOC104116406, LOC104096723, LOC104117137, LOC104087828, LOC104104802, LOC104115837, LOC104088346, LOC104116094, LOC104117556, LOC104085594, LOC104087515, LOC104118677, LOC104106671, LOC104100096, LOC104104426, LOC104089358, LOC104089954, LOC104100619, LOC104101626, LOC104112480, LOC104085392,
LOC104111631, LOC104102996, LOC104088922, LOC104094135, LOC104119770, LOC104118306, LOC104085947, LOC104100956, LOC104110781, LOC104109076, LOC104093123, LOC104086189, LOC104097952, LOC104091312, LOC104116143, LOC104109535, LOC104089086, LOC104116558, LOC104101355, LOC104099924, LOC104085394, LOC104103650, LOC104088889, LOC104101786, LOC104118277,
LOC104085881, LOC104118192, LOC104105976, LOC104089279, LOC104101809, LOC104090280, LOC104092555, LOC104086842, LOC104113906, LOC104120380, LOC104117327, LOC104108081, LOC104092725, LOC104108845, LOC104088585, LOC104107691, LOC104084503, LOC104111149, LOC104111560, LOC104116255, LOC104093457, LOC104112425, LOC104095028, LOC104111322, LOC104121230,
LOC104087651, LOC104097002, LOC104118917, LOC104115128, LOC104109646, LOC104099764, LOC104118603, LOC104120935, LOC104086904, LOC104107427, LOC104119975, LOC104093335, LOC104102590, LOC104118823, LOC104084847, LOC104109584, LOC104109497, LOC104115716, LOC104114599, LOC104106177, LOC104121455, LOC104106296, LOC104099803, LOC104105679, LOC104084869,
LOC104114507, LOC104088057, LOC104089369, LOC104089574, LOC104109080, LOC104106114, LOC104087284, LOC104100445, LOC104087014, LOC104084561, LOC104112746, LOC104091116, LOC104112506, LOC104098119, LOC104110930, LOC104111720, LOC104116714, LOC104109994, LOC104087823, LOC104086350, LOC104088596, LOC104093867, LOC104112885, LOC104112974, LOC104111180,
LOC104101629, LOC104115145, LOC104102867, LOC104113430, LOC104121389, LOC104092381, LOC104100633, LOC104090391, LOC104091039, LOC104085931, LOC104117974, LOC104085509, LOC104090773, LOC104093438, LOC104108243, LOC104120713, LOC104087760, LOC104119994, LOC104086159, LOC104120053, LOC104104247, LOC104121657, LOC104112168, LOC104110113, LOC104088731,
LOC104115878, LOC104091198, LOC104108980, LOC104090399, LOC104092210, LOC104109335, LOC104117492, LOC104116489, LOC104098413, LOC104102536, LOC104111163, LOC104098660, LOC104088681, LOC104108952, LOC104095341, LOC104113367, LOC104109052, LOC104104945, LOC104087376, LOC104117459, LOC104120589, LOC104112708, LOC104090134, LOC104099641, LOC104117356,
LOC104112593, LOC104106293, LOC104097168, LOC104101882, LOC104102032, LOC104120157, LOC104103228, LOC104115298, LOC104088467, LOC104096768, LOC104114931, LOC104113128, LOC104092950, LOC104097154, LOC104086873, LOC104107582, LOC104106195, LOC104112498, LOC104097355, LOC104099915, LOC104110346, LOC104115411, LOC104098540, LOC104091677, LOC104106110,
LOC104104712, LOC104120015, LOC104085405, LOC104120580, LOC104118080, LOC104103615, LOC104089270, LOC104116268, LOC104118723, LOC104110028, LOC104098608, LOC104089556, LOC104096104, LOC104115624, LOC104094511, LOC104092896, LOC104087905, LOC104106638, LOC104116031, LOC104086528, LOC104111544, LOC104091734, LOC104097045, LOC104115721, LOC104117637,
LOC104087202, LOC104115898, LOC104116872, LOC104103694, LOC104116992, LOC104097675, LOC104097564, LOC104100637, LOC104112759, LOC104095182, LOC104096287, LOC104119354, LOC104106335, LOC104099713, LOC104109162, LOC104116288, LOC104107128, LOC104095289, LOC104113261, LOC104098564, LOC104100059, LOC104096058, LOC104113671, LOC104092970, LOC104099141,
LOC104086632, LOC104119730, LOC104116064, LOC104116922, LOC104093384, LOC104102516, LOC104111047, LOC104111001, LOC104104833, LOC104101982, LOC104090738, LOC104106483, LOC104101351, LOC104094895, LOC104100137, LOC104090135, LOC104085337, LOC104110527, LOC104109887, LOC104086794, LOC104112549, LOC104114047, LOC104113098, LOC104094087, LOC104096704,
LOC104103182, LOC104109159, LOC104112062, LOC104120263, LOC104089100, LOC104115829, LOC104100761, LOC104096603, LOC104116705, LOC104120032, LOC104111438, LOC104117805, LOC104100943, LOC104099851, LOC104087234, LOC104114205, LOC104099876, LOC104085732, LOC104090767, LOC104101028, LOC104100791, LOC104103673, LOC104105477, LOC104120954, LOC104086196,
LOC104100347, LOC104096427, LOC104114709, LOC104117638, LOC104084801, LOC104119458, LOC104103801, LOC104110743, LOC104090227, LOC104089479, LOC104097922, LOC104096718, LOC104111289, LOC104113677, LOC104087508, LOC104105372, LOC104088084, LOC104088624, LOC104089832, LOC104091803, LOC104113993, LOC104109896, LOC104109255, LOC104091366, LOC104099512,
LOC104121150, LOC104119927, LOC104110633, LOC104101591, LOC104120208, LOC104101152, LOC104099360, LOC104102925, LOC104116236, LOC104095162, LOC104099722, LOC104109557, LOC104096441, LOC104089094, LOC104104204, LOC104095964, LOC104121154, LOC104114697, LOC104089895, LOC104103964, LOC104097384, LOC104096390, LOC104100681, LOC104115011, LOC104089112,
LOC104085675, LOC104098324, LOC104120233, LOC104088481, LOC104090373, LOC104121602, LOC104115338, LOC104118129, LOC104109210, LOC104106633, LOC104092013, LOC104093494, LOC104092861, LOC104091515, LOC104085026, LOC104094216, LOC104091167, LOC104095064, LOC104115544, LOC104100588, LOC104097299, LOC104119617, LOC104107687, LOC104117398, LOC104103918,
LOC104116945, LOC104099342, LOC104110552, LOC104086446, LOC104120532, LOC104096622, LOC104100878, LOC104108352, LOC104121404, LOC104120315, LOC104101221, LOC104113871, LOC104088472, LOC104092695, LOC104096948, LOC104094207, LOC104092971, LOC104096477, LOC104095624, LOC104114346, LOC104085193, LOC104108584, LOC104091774, LOC104091160, LOC104085566,
LOC104104747, LOC104095815, LOC104109597, LOC104107473, LOC104112392, LOC104103224, LOC104116825, LOC104088135, LOC104107931, LOC104111752, LOC104110818, LOC104101255, LOC104094779, LOC104118057, LOC104090435, LOC104118422, LOC104092225, LOC104116485, LOC104118094, LOC104107900, LOC104110276, LOC104098035, LOC104119792, LOC104104054, LOC104119645,
LOC104095586, LOC104092120, LOC104101231, LOC104089903, LOC104087937, LOC104112098, LOC104116976, LOC104090677, LOC104097566, LOC104121103, LOC104097471, LOC104092877, LOC104115888, LOC104098041, LOC104111638, LOC104106386, LOC104118781, LOC104119030, LOC104107092, LOC104111938, LOC104107921, LOC104092519, LOC104087573, LOC104111824, LOC104087168,
LOC104107060, LOC104119916, LOC104106348, LOC104121525, LOC104095114, LOC104086867, LOC104088578, LOC104108873, LOC104085064, LOC104108673, LOC104099813, LOC104112058, LOC104105448, LOC104120036, LOC104114798, LOC104094196, LOC104108527, LOC104106368, LOC104102594, LOC104107300, LOC104119434, LOC104086281, LOC104096047, LOC104106996, LOC104113390,
LOC104091449, LOC104108343, LOC104090793, LOC104104317, LOC104104290, LOC104116757, LOC104112150, LOC104110384, LOC104117509, LOC104120407, LOC104111487, LOC104085723, LOC104119422, LOC104100910, LOC104104266, LOC104101685, LOC104111253, LOC104091135, LOC104101866, LOC104110841, LOC104085220, LOC104102284, LOC104090936, TRNAV-AAC, LOC104098515,
LOC104121638, LOC104098619, LOC104120867, LOC104120179, LOC104095246, LOC104095560, LOC104102613, LOC104112838, LOC104094403, LOC104088213, LOC104091052, LOC104087203, LOC104095337, LOC104108275, LOC104097239, LOC104085234, LOC104106420, LOC104101034, LOC104102546, LOC104117079, LOC104115142, LOC104087721, LOC104089887, LOC104086495, LOC104096228,
LOC104095380, LOC104095510, LOC104117144, LOC104117663, LOC104109291, LOC104111153, LOC104096161, LOC104086077, LOC104088881, LOC104085235, LOC104090197, LOC104099416, LOC104093637, LOC104111525, LOC104118788, LOC104104643, LOC104112674, LOC104092441, LOC104112127, LOC104085079, LOC104093024, LOC104096460, LOC104117533, LOC104119440, LOC104090516,
LOC104109256, LOC104106704, LOC104100252, LOC104091539, LOC104097479, LOC104085357, LOC104091177, LOC104115299, LOC104118808, LOC104115261, LOC104092575, LOC104105819, LOC104085419, LOC104111447, LOC104102477, LOC104087696, LOC104118624, LOC104121601, LOC104094453, LOC104106904, LOC104096225, LOC104099916, LOC104114230, LOC104085475, LOC104096552,
LOC104106678, LOC104112564, LOC104089217, LOC104085964, LOC104110482, LOC104117075, LOC104113299, LOC104088485, LOC104087038, LOC104113102, LOC104107165, LOC104115201, LOC104096785, LOC104092168, LOC104100525, LOC104113821, LOC104120834, LOC104105864, LOC104096414, LOC104092563, LOC104100198, LOC104096010, LOC104085325, LOC104111054, LOC104105528,
LOC104099433, LOC104100508, LOC104085489, LOC104106529, LOC104116350, LOC104085230, LOC104111780, LOC104094299, LOC104087087, LOC104084750, LOC104094984, LOC104111050, LOC104120570, LOC104093222, LOC104090096, LOC104095232, LOC104117726, LOC104111074, LOC104092826, LOC104089446, LOC104094953, LOC104089204, LOC104119018, LOC104089533, LOC104117221,
LOC104092831, LOC104093351, LOC104102969, LOC104104879, LOC104111831, LOC104099318, LOC104100001, LOC104103926, LOC104100000, LOC104084492, LOC104094615, LOC104104069, LOC104086062, LOC104089292, LOC104099749, LOC104090274, LOC104115120, LOC104087803, LOC104113617, LOC104095538, LOC104106341, LOC104106946, LOC104116759, LOC104118239, LOC104108595,
LOC104114447, LOC104102266, LOC104091256, LOC104101782, LOC104116224, LOC104094201, LOC104095572, TRNAP-AGG, LOC104106139, LOC104107284, LOC104114228, LOC104107105, LOC104107801, LOC104101824, LOC104095250, LOC104110661, LOC104094896, LOC104092626, LOC104091811, LOC104098907, LOC104106023, LOC104085254, LOC104105503, LOC104093639, LOC104101651,
LOC104112574, LOC104109092, LOC104091375, LOC104106019, LOC104098372, LOC104106157, LOC104104752, LOC104103199, LOC104111975, LOC104086766, LOC104087569, LOC104091122, LOC104098156, LOC104086820, LOC104098655, LOC104094936, LOC104118994, LOC104115695, LOC104110018, LOC104106752, LOC104117227, LOC104112748, LOC104094368, LOC104111699, LOC104093982,
LOC104119438, LOC104092854, LOC104084827, LOC104099196, LOC104101376, LOC104098544, LOC104111738, LOC104089530, LOC104120393, LOC104085865, LOC104089973, LOC104119393, LOC104112000, LOC104086983, LOC104118088, LOC104089307, LOC104117585, LOC104118824, LOC104108497, LOC104106500, LOC104105327, LOC104109785, LOC104089560, LOC104094138, LOC104112735,
LOC104105226, LOC104115417, LOC104085327, LOC104105652, LOC104092080, LOC104092865, LOC104099218, LOC104089718, LOC104121018, LOC104088564, LOC104113584, LOC104108938, LOC104095465, LOC104095962, LOC104112602, LOC104087243, LOC104111712, LOC104099825, LOC104092541, LOC104119800, LOC104120585, LOC104092743, LOC104114043, LOC104095077, LOC104115327,
LOC104110506, LOC104104240, LOC104085925, LOC104106169, LOC104092532, LOC104114894, LOC104101757, LOC104112750, LOC104097079, LOC104091580, rpl33, LOC104097009, LOC104098719, LOC104118179, LOC104116538, LOC104105698, LOC104108027, LOC104103649, LOC104115963, LOC104099327, LOC104118675, LOC104100954, LOC104121019, LOC104112954, LOC104108488,
LOC104112991, LOC104116021, LOC104086275, LOC104107898, LOC104090631, LOC104106672, LOC104099639, LOC104097102, LOC104110367, LOC104094913, LOC104101736, LOC104102155, LOC104094302, LOC104094331, LOC104097166, LOC104117506, LOC104115655, LOC104114499, LOC104086487, LOC104112608, LOC104096087, LOC104116342, LOC104089680, LOC104098107, LOC104115412,
LOC104118348, LOC104117619, LOC104112596, LOC104099484, LOC104086436, LOC104107665, LOC104097860, LOC104091793, LOC104085869, LOC104118292, LOC104093699, LOC104119662, LOC104095629, LOC104107436, LOC104088966, LOC104110887, LOC104100844, LOC104102194, LOC104099221, LOC104101220, LOC104092581, LOC104090079, LOC104120466, LOC104109134, LOC104090008,
LOC104118881, LOC104118774, LOC104091645, LOC104102898, LOC104118496, LOC104092390, LOC104113094, LOC104101913, LOC104101398, LOC104114347, LOC104085821, LOC104103703, LOC104093297, LOC104120718, LOC104106800, LOC104100990, LOC104100418, LOC104098275, LOC104105877, LOC104105914, LOC104087096, LOC104089884, LOC104092184, LOC104106880, LOC104086779,
LOC104100049, LOC104097562, LOC104093407, LOC104120843, LOC104104130, LOC104110330, LOC104120961, LOC104100126, LOC104115615, LOC104108926, LOC104110713, LOC104106243, LOC104099378, LOC104121177, LOC104104276, LOC104113833, LOC104102335, LOC104110531, LOC104085511, LOC104118308, LOC104096573, LOC104098205, LOC104095612, LOC104104888, LOC104107902
